A KEGG organism pathway
Organism: Caldimicrobium thiodismutans (Prokaryotes > Bacteria > Thermodesulfobacteriota > Caldimicrobium)
Genes are placed on KEGG's reference pathway by orthology. The organism may not use every step.

Reactions
- UDP-glucose <=> UDP-glucuronate. UDP-glucose + H2O + 2 NAD+ <=> UDP-glucuronate + 2 NADH + 2 H+ (R00286, EC 1.1.1.22). Catalysed by UDPglucose 6-dehydrogenase: THC_1423.
- D-Glucose 1-phosphate => UDP-glucose. UTP + D-Glucose 1-phosphate <=> Diphosphate + UDP-glucose (R00289, EC 2.7.7.9). Catalysed by UTP--glucose-1-phosphate uridylyltransferase: THC_0845.
- D-Ribulose 5-phosphate <=> D-Xylulose 5-phosphate (R01529, EC 5.1.3.1). Catalysed by ribulose-phosphate 3-epimerase: THC_1454.
- D-Ribulose 1-phosphate <=> Glycerone phosphate + Glycolaldehyde (R12696, EC 4.1.2.17). Catalysed by L-fuculose-phosphate aldolase: THC_1245.

Name of this pathway: Pentose and glucuronate interconversions - Caldimicrobium thiodismutans
KEGG pathway cthi00040
Class: Metabolism > Carbohydrate metabolism
